Aradu.NS10G targets
Arachis duranensis, PlantRegMap

Method: promoter scan with the factor's binding motif, no further support

Genes with the motif in their promoter (521):
Aradu.7895E, Aradu.X74QT, Aradu.VM51K, Aradu.ZWA6F, Aradu.64V8N, Aradu.07ZE9, Aradu.MQH1X, Aradu.G737E, Aradu.J11NJ, Aradu.S0SM3, Aradu.RER3E, Aradu.SF8G0, Aradu.G5IDI, Aradu.FW5YD, Aradu.5Q39V, Aradu.DF6G2, Aradu.461JS, Aradu.36LCY, Aradu.Q2JFR, Aradu.W5Y6A, Aradu.CG628, Aradu.Q1BRD, Aradu.PW6B5, Aradu.AF2T9, Aradu.SI0S1,
Aradu.26XAX, Aradu.NR3M7, Aradu.DG903, Aradu.217QF, Aradu.R24S8, Aradu.FJ441, Aradu.JUP4F, Aradu.BTB7U, Aradu.145AN, Aradu.WC123, Aradu.E8PFY, Aradu.B3C9X, Aradu.2XT61, Aradu.XG0CI, Aradu.4SA7Z, Aradu.M5NYE, Aradu.S4MU1, Aradu.9T8AF, Aradu.QX5DL, Aradu.AB0SU, Aradu.0Y7XH, Aradu.L5XNZ, Aradu.88L45, Aradu.SE3WE, Aradu.RU1MG,
Aradu.LA077, Aradu.UTM6I, Aradu.P3EPK, Aradu.I6169, Aradu.CQ85M, Aradu.6V7YM, Aradu.YN8EI, Aradu.M1W95, Aradu.UY4HG, Aradu.DKV4A, Aradu.1J44L, Aradu.NJ7CS, Aradu.JTM2Q, Aradu.86FYJ, Aradu.HD2AV, Aradu.K33D3, Aradu.8X0MM, Aradu.WP44P, Aradu.PLG4K, Aradu.WVJ9Y, Aradu.648DU, Aradu.M7LAK, Aradu.M6GVM, Aradu.FHK39, Aradu.D47ZF,
Aradu.4P72N, Aradu.F3Z3V, Aradu.J40G5, Aradu.KXE48, Aradu.H0VWB, Aradu.J8133, Aradu.UK4BE, Aradu.L0VA2, Aradu.IV0S9, Aradu.UP3B2, Aradu.5IS8U, Aradu.D6G1G, Aradu.QL7PN, Aradu.JPL38, Aradu.A0YXC, Aradu.KH25W, Aradu.WA2S7, Aradu.76ZD5, Aradu.M4LWP, Aradu.FSY43, Aradu.4BA5Z, Aradu.Z0MDR, Aradu.8X20T, Aradu.8S0BF, Aradu.Z87LD,
Aradu.J3ZHY, Aradu.D0LFL, Aradu.78DP4, Aradu.WQ6MF, Aradu.89NJH, Aradu.3YR3D, Aradu.IR1JZ, Aradu.F6RZQ, Aradu.5B3DD, Aradu.569KN, Aradu.MVM7E, Aradu.ME6XP, Aradu.1195M, Aradu.4077S, Aradu.59R2H, Aradu.B2BUH, Aradu.16883, Aradu.VZ8DN, Aradu.27ECU, Aradu.W8DKG, Aradu.X7Z8C, Aradu.R8YHS, Aradu.V4YC9, Aradu.HYP1B, Aradu.CKV49,
Aradu.F1B2T, Aradu.MMZ7F, Aradu.ES5W2, Aradu.FL37E, Aradu.V0M09, Aradu.755IM, Aradu.AU23P, Aradu.D9J2X, Aradu.809HD, Aradu.MI27L, Aradu.NQ5RB, Aradu.7N75D, Aradu.J743M, Aradu.YQZ31, Aradu.XUA1E, Aradu.EW4Y3, Aradu.18FWJ, Aradu.G9LEE, Aradu.HR4SC, Aradu.B59SF, Aradu.4I0D6, Aradu.B0PJ2, Aradu.L1Q39, Aradu.MS23P, Aradu.BQ2JR,
Aradu.EEF2D, Aradu.88V1K, Aradu.EY119, Aradu.Y8WJI, Aradu.HU5GE, Aradu.GPR4H, Aradu.HZK0U, Aradu.HU9RC, Aradu.50YRN, Aradu.8J77Z, Aradu.8FY2N, Aradu.DHY67, Aradu.FE41D, Aradu.G6IAK, Aradu.BHD4V, Aradu.WF5M4, Aradu.S8BZ9, Aradu.PE226, Aradu.D32ZW, Aradu.YV0Y1, Aradu.6PF06, Aradu.EK3UU, Aradu.SZL9Z, Aradu.ZN0NU, Aradu.RB3TY,
Aradu.QR7J5, Aradu.Z3TSR, Aradu.AY60Y, Aradu.TMM2A, Aradu.3T4GH, Aradu.6T94Y, Aradu.X3T44, Aradu.HZ3ZI, Aradu.GQ059, Aradu.XLP63, Aradu.AR0PR, Aradu.2XX8Y, Aradu.B07HB, Aradu.FGM13, Aradu.87ECD, Aradu.1LI5S, Aradu.IM1JQ, Aradu.Z3QBD, Aradu.P8B53, Aradu.FE24Z, Aradu.5B90X, Aradu.M4V5T, Aradu.5V20C, Aradu.4LL4W, Aradu.572L7,
Aradu.X9NV4, Aradu.X0HV2, Aradu.MV2TG, Aradu.HC4GG, Aradu.NDK56, Aradu.C826W, Aradu.IRH1H, Aradu.BM69P, Aradu.LV0CH, Aradu.97AMR, Aradu.TL9DT, Aradu.SH6P7, Aradu.DSW35, Aradu.A205B, Aradu.7QC7G, Aradu.B37AA, Aradu.Q3HYR, Aradu.22KJ4, Aradu.NN7U6, Aradu.LJ1EB, Aradu.3WJ36, Aradu.KP86R, Aradu.91FNQ, Aradu.A30EV, Aradu.8C7UR,
Aradu.W5D1Q, Aradu.8A1C3, Aradu.XA7IS, Aradu.AR5XA, Aradu.P8SU9, Aradu.U7IHD, Aradu.Z2TU4, Aradu.K82AY, Aradu.WN32D, Aradu.8LR0G, Aradu.MC57M, Aradu.13DMQ, Aradu.I3KMM, Aradu.15QQT, Aradu.1HZ1E, Aradu.ZFB7W, Aradu.HBT8X, Aradu.L805Z, Aradu.B0DQA, Aradu.A97TU, Aradu.HW5DL, Aradu.V4R6L, Aradu.LTN41, Aradu.56BT2, Aradu.XVT9N,
Aradu.1ZE7E, Aradu.MS5Z0, Aradu.ERN5M, Aradu.V27T1, Aradu.NS08D, Aradu.G2NMN, Aradu.J20LR, Aradu.73EZ4, Aradu.JT8H3, Aradu.1E08A, Aradu.8N0G5, Aradu.8G9XJ, Aradu.TM60U, Aradu.ZU307, Aradu.ZW90W, Aradu.DZ4WW, Aradu.C3FIF, Aradu.S1Z3N, Aradu.NQW7M, Aradu.33QAR, Aradu.1L0ZV, Aradu.19D9J, Aradu.K80ZI, Aradu.NMQ1N, Aradu.A1Y4B,
Aradu.06NY9, Aradu.7C8N3, Aradu.4M6CF, Aradu.6486X, Aradu.Z8KKS, Aradu.NS10G, Aradu.44DR7, Aradu.50V1Z, Aradu.QRG3M, Aradu.X76I8, Aradu.18XUI, Aradu.64XUQ, Aradu.W5ZJB, Aradu.T3Y7Z, Aradu.S4YXK, Aradu.L61P7, Aradu.17X94, Aradu.SJ8I0, Aradu.4703J, Aradu.FE01A, Aradu.RL3UB, Aradu.54IZY, Aradu.4R161, Aradu.300HC, Aradu.JRF9J,
Aradu.5R5PH, Aradu.22650, Aradu.GPS6C, Aradu.RU8HS, Aradu.CEJ8M, Aradu.LLE1Y, Aradu.QX0D4, Aradu.L1M1M, Aradu.BF26W, Aradu.U01Y5, Aradu.V5ZNG, Aradu.CID5I, Aradu.W9V2Q, Aradu.I2JAX, Aradu.152KT, Aradu.GZ6FH, Aradu.VP477, Aradu.G0Z82, Aradu.0C9C8, Aradu.3219N, Aradu.IM707, Aradu.FER0N, Aradu.81QNQ, Aradu.98ZQR, Aradu.02IR1,
Aradu.C8M78, Aradu.1J1TW, Aradu.81JXQ, Aradu.26MLJ, Aradu.61J19, Aradu.YEB9X, Aradu.E0DEN, Aradu.IBN7N, Aradu.KTC5B, Aradu.78JKA, Aradu.R4E1U, Aradu.WV5HP, Aradu.V7TK8, Aradu.37TB5, Aradu.GMN2P, Aradu.TD814, Aradu.MQT1Y, Aradu.A3TK2, Aradu.76MZ9, Aradu.SR2IB, Aradu.M0YM1, Aradu.H4H2K, Aradu.UD5Y2, Aradu.BED7B, Aradu.H122Q,
Aradu.B9E9A, Aradu.BYN2Y, Aradu.S6V36, Aradu.MFG61, Aradu.PK3ZP, Aradu.0P18M, Aradu.413J1, Aradu.BPN9K, Aradu.U33U7, Aradu.WP1TU, Aradu.81HJM, Aradu.V3STG, Aradu.7H4PH, Aradu.AKM4K, Aradu.US9YK, Aradu.0MI01, Aradu.N9ACK, Aradu.K1J7U, Aradu.S0451, Aradu.YSN3X, Aradu.ECS2U, Aradu.66D5S, Aradu.QIR0Y, Aradu.8S8VQ, Aradu.ZR7UU,
Aradu.52T97, Aradu.UA8VA, Aradu.4985V, Aradu.RJL7N, Aradu.KRZ23, Aradu.GBC91, Aradu.TXN9A, Aradu.MU0MV, Aradu.L4H61, Aradu.0L2MP, Aradu.S79YJ, Aradu.V8U9Z, Aradu.F5LMG, Aradu.WP27J, Aradu.X2DEV, Aradu.RW69W, Aradu.I4GRI, Aradu.R5BK2, Aradu.7JE3P, Aradu.P5UZE, Aradu.BV7FJ, Aradu.J2EE7, Aradu.UK7IL, Aradu.9V2ZX, Aradu.B5DEH,
Aradu.AQ1GT, Aradu.G6838, Aradu.J4CTC, Aradu.181P4, Aradu.YT8VJ, Aradu.ZH4DX, Aradu.KG7S1, Aradu.V912X, Aradu.XSL6S, Aradu.P3XDF, Aradu.PUX5Q, Aradu.5VS0D, Aradu.TQU2T, Aradu.98K4P, Aradu.W7CFY, Aradu.FY8WC, Aradu.IM5C6, Aradu.24YRC, Aradu.8PS80, Aradu.565MX, Aradu.B1FJV, Aradu.38ZBE, Aradu.7NE6B, Aradu.21YTC, Aradu.PL6KZ,
Aradu.6CL4K, Aradu.J4Y39, Aradu.H46EZ, Aradu.U6NRZ, Aradu.ZQX8T, Aradu.E6XUP, Aradu.HK079, Aradu.JQ5JF, Aradu.5RE8S, Aradu.LA4E1, Aradu.XR3BY, Aradu.EJI7H, Aradu.29AYL, Aradu.5NJ1N, Aradu.V63RJ, Aradu.BA3PZ, Aradu.N2FR7, Aradu.DPF1F, Aradu.S3212, Aradu.D2AEC, Aradu.Z3WMV, Aradu.L3GA1, Aradu.6U5Z6, Aradu.XBG2F, Aradu.FIU9K,
Aradu.U68KB, Aradu.H6U2A, Aradu.DJK86, Aradu.1E4K3, Aradu.31K76, Aradu.AY0CP, Aradu.R2C4W, Aradu.NU4UJ, Aradu.9B334, Aradu.G2LLR, Aradu.BA701, Aradu.X6M66, Aradu.J54Y9, Aradu.Y9X2Y, Aradu.7AG2S, Aradu.U55D3, Aradu.7J2XB, Aradu.TY4I3, Aradu.PJP5I, Aradu.V2WNX, Aradu.6G7BA, Aradu.82WG8, Aradu.M0R8N, Aradu.ZW922, Aradu.XJF09,
Aradu.F3XNS, Aradu.V9CTD, Aradu.Q04UM, Aradu.N6QQR, Aradu.SS4KQ, Aradu.H36S4, Aradu.4VP96, Aradu.97C3D, Aradu.DJ22Q, Aradu.SJ9ZG, Aradu.1KH61, Aradu.QTZ5B, Aradu.71KHE, Aradu.K1RMZ, Aradu.0U2CS, Aradu.EYV3C, Aradu.X2CNS, Aradu.A0WFX, Aradu.WM3XW, Aradu.8D66F, Aradu.C4IJ9, Aradu.JR9IZ, Aradu.VD7GZ, Aradu.IY3F3, Aradu.62QCX,
Aradu.5B30R, Aradu.97NB9, Aradu.GTH1W, Aradu.C42LD, Aradu.1T8AF, Aradu.9G6FH, Aradu.CUM2K, Aradu.DU7J6, Aradu.G7CLL, Aradu.J2IBJ, Aradu.VE1AV, Aradu.LQK8F, Aradu.RX5BN, Aradu.X1W4U, Aradu.W6RKN, Aradu.55W9R, Aradu.B8U65, Aradu.RP61F, Aradu.VZN92, Aradu.EY4PB, Aradu.VZ1DU
